Acetyl-CoA biosynthesis in Corallococcus aberystwythensis

Class: Metabolic intermediate biosynthesis. Proteins placed by automatic annotation (unreviewed entries).

Sub-pathway: acetyl-CoA from acetate
Step 1 of 2: acetate kinase (EC 2.7.2.1). Genes: ackA (D7W81_22555, A0A3A8QBT6)
  acetate + ATP = acetyl phosphate + ADP [RHEA:11352]
